Pyridoxal 5'-phosphate biosynthesis in Tolypocladium capitatum

Class: Cofactor biosynthesis. Proteins placed by automatic annotation (unreviewed entries).

Member: pyridoxal 5'-phosphate synthase (glutamine hydrolyzing) (EC 4.3.3.6). Genes: TCAP_04197 (A0A2K3QE90)
  aldehydo-D-ribose 5-phosphate + D-glyceraldehyde 3-phosphate + L-glutamine = pyridoxal 5'-phosphate + L-glutamate + phosphate + 3 H2O + H(+) [RHEA:31507]
